A KEGG organism pathway
Organism: Campylobacter upsaliensis (Prokaryotes > Bacteria > Campylobacterota > Campylobacter)
Derived from the reference map by orthology, which does not show that the pathway is active here.

## Reaction sequence 1 (genes listed for only part of it)
Step 1: CO2 + D-Ribulose 1,5-bisphosphate => 3-Phospho-D-glycerate. Reaction R00024. No gene is listed for this step.
Step 2: 3-Phospho-D-glycerate => 3-Phospho-D-glyceroyl phosphate. ATP + 3-Phospho-D-glycerate <=> ADP + 3-Phospho-D-glyceroyl phosphate (R01512, EC 2.7.2.3). Catalysed by phosphoglycerate kinase: pgk (CUP3940_1518).
Step 3: 3-Phospho-D-glyceroyl phosphate => D-Glyceraldehyde 3-phosphate. D-Glyceraldehyde 3-phosphate + Orthophosphate + NAD+ <=> 3-Phospho-D-glyceroyl phosphate + NADH + H+ (R01061, EC 1.2.1.12). Catalysed by glyceraldehyde 3-phosphate dehydrogenase (phosphorylating): gapA (CUP3940_1517).
Step 4: D-Glyceraldehyde 3-phosphate <=> Glycerone phosphate (R01015, EC 5.3.1.1). Catalysed by triosephosphate isomerase (TIM): tpiA (CUP3940_1519).
Step 5: D-Glyceraldehyde 3-phosphate + Glycerone phosphate => D-Fructose 1,6-bisphosphate. D-Fructose 1,6-bisphosphate <=> Glycerone phosphate + D-Glyceraldehyde 3-phosphate (R01068, EC 4.1.2.13). Catalysed by fructose-bisphosphate aldolase, class II: fbaA (CUP3940_0263).
Step 6: D-Fructose 1,6-bisphosphate => D-Fructose 6-phosphate. D-Fructose 1,6-bisphosphate + H2O <=> D-Fructose 6-phosphate + Orthophosphate (R00762, EC 3.1.3.11). Catalysed by fructose-1,6-bisphosphatase I: fbp (CUP3940_0781).
Step 7: D-Fructose 6-phosphate + D-Glyceraldehyde 3-phosphate <=> D-Erythrose 4-phosphate + D-Xylulose 5-phosphate (R01067, EC 2.2.1.1). Catalysed by transketolase: tkt (CUP3940_1411), CUP3940_1439, CUP3940_1440.
Step 8: D-Erythrose 4-phosphate + Glycerone phosphate => Sedoheptulose 1,7-bisphosphate. Sedoheptulose 1,7-bisphosphate <=> Glycerone phosphate + D-Erythrose 4-phosphate (R01829, EC 4.1.2.13). Catalysed by fructose-bisphosphate aldolase, class II: fbaA.
Step 9: From the product of step 7: D-Erythrose 4-phosphate + D-Fructose 6-phosphate => Sedoheptulose 7-phosphate + D-Glyceraldehyde 3-phosphate. Sedoheptulose 7-phosphate + D-Glyceraldehyde 3-phosphate <=> D-Erythrose 4-phosphate + D-Fructose 6-phosphate (R08575, EC 2.2.1.2). Catalysed by transaldolase: tal (CUP3940_0534).
Step 10: From the product of step 8: Sedoheptulose 1,7-bisphosphate => Sedoheptulose 7-phosphate. Reaction R01845. No gene is listed for this step.
Step 11: Sedoheptulose 7-phosphate + D-Glyceraldehyde 3-phosphate <=> D-Ribose 5-phosphate + D-Xylulose 5-phosphate (R01641, EC 2.2.1.1). Catalysed by transketolase: tkt, CUP3940_1439, CUP3940_1440.
Step 12: D-Ribose 5-phosphate <=> D-Ribulose 5-phosphate (R01056, EC 5.3.1.6). Catalysed by ribose 5-phosphate isomerase B: rpiB (CUP3940_0643).
Step 13: From the product of step 11: D-Xylulose 5-phosphate => D-Ribulose 5-phosphate. D-Ribulose 5-phosphate <=> D-Xylulose 5-phosphate (R01529, EC 5.1.3.1). Catalysed by ribulose-phosphate 3-epimerase: rpe (CUP3940_0728).
Step 14: D-Ribulose 5-phosphate => D-Ribulose 1,5-bisphosphate. Reaction R01523. No gene is listed for this step.

## Further reactions
Oxaloacetate => (S)-Malate. (S)-Malate + NAD+ <=> Oxaloacetate + NADH + H+ (R00342, EC 1.1.1.37). Catalysed by malate dehydrogenase: mdh (CUP3940_0789).
Oxaloacetate => Phosphoenolpyruvate. ATP + Oxaloacetate <=> ADP + Phosphoenolpyruvate + CO2 (R00341, EC 4.1.1.49). Catalysed by phosphoenolpyruvate carboxykinase (ATP): pckA (CUP3940_0519).
(S)-Malate <=> Pyruvate + CO2. (S)-Malate + NADP+ <=> Pyruvate + CO2 + NADPH + H+ (R00216, EC 1.1.1.40). Catalysed by malate dehydrogenase (oxaloacetate-decarboxylating)(NADP+): mez (CUP3940_0252).

The pathway described above: Carbon fixation in photosynthetic organisms - Campylobacter upsaliensis
KEGG pathway cux00710
Class: Metabolism > Energy metabolism
